Organism: Lacimicrobium alkaliphilum YelD216, genome GCF_001466725.1 (Gammaproteobacteria); 14 of 16 orthologous groups of one pathway present.

- GltA, Citrate synthase (COG0372; EC 2.3.3.16): AT746_RS06715 (WP_062478148.1, 374 aa), AT746_RS08575 (WP_062479162.1, 426 aa)
- AcnA, Aconitase A (COG1048; EC 4.2.1.3): AT746_RS06720 (WP_062478151.1, 862 aa), AT746_RS15255 (WP_062481906.1, 906 aa)
- AcnB, Aconitase B (COG1049; EC 4.2.1.3): AT746_RS16015 (WP_062482295.1, 870 aa)
- IcdM, Isocitrate dehydrogenase (COG2838; EC 1.1.1.42): AT746_RS10275 (WP_062479996.1, 746 aa)
- LeuB, Isocitrate dehydrogenase (COG0473; EC 1.1.1.42): AT746_RS05275 (WP_062477448.1, 335 aa), AT746_RS14160 (WP_062481374.1, 365 aa)
- SucA, 2-oxoglutarate dehydrogenase complex, dehydrogenase (E1) component (COG0567; EC 1.2.4.2): AT746_RS08600 (WP_062479181.1, 940 aa)
- SucD, Succinyl-CoA synthetase, alpha subunit (COG0074; EC 6.2.1.5): AT746_RS08615 (WP_062479189.1, 290 aa)
- SucC, Succinyl-CoA synthetase, beta subunit (COG0045; EC 6.2.1.5): AT746_RS08610 (WP_062484101.1, 389 aa)
- SdhA, Succinate dehydrogenase, flavoprotein subunit (COG1053; EC 1.3.5.1): AT746_RS08590 (WP_062479174.1, 590 aa)
- SdhB/FrdB, Succinate dehydrogenase, Fe-S protein subunit (COG0479; EC 1.3.5.1): AT746_RS08595 (WP_062479178.1, 236 aa)
- TtdA, Fumarate hydratase class I, N-terminal domain (COG1951; EC 4.2.1.2): AT746_RS11260 (WP_062480354.1, 509 aa)
- FumA, Fumarate hydratase class I, C-terminal domain (COG1838; EC 4.2.1.2): AT746_RS11260 (WP_062480354.1, 509 aa)
- FumC, Fumarase hydratase, class II (COG0114; EC 4.2.1.2): AT746_RS15260 (WP_062481909.1, 453 aa)
- Mdh, Malate dehydrogenase (COG0039; EC 1.1.1.37): AT746_RS03715 (WP_062476611.1, 311 aa)
Not found in this genome: Icd (COG0538), AllD (COG2055)

Pathway or system: TCA cycle.
